Organism: Ophiocordyceps polyrhachis-furcata BCC 54312. Proteins placed by automatic annotation (unreviewed entries).

Sub-pathway: 5-amino-1-(5-phospho-D-ribosyl)imidazole from N(2)-formyl-N(1)-(5-phospho-D-ribosyl)glycinamide
Step 1 of 2: phosphoribosylformylglycinamidine synthase (EC 6.3.5.3). Genes: L249_1269 (A0A367LCC4)
  N(2)-formyl-N(1)-(5-phospho-beta-D-ribosyl)glycinamide + L-glutamine + ATP + H2O = 2-formamido-N(1)-(5-O-phospho-beta-D-ribosyl)acetamidine + L-glutamate + ADP + phosphate + H(+) [RHEA:17129]
Step 2 of 2: phosphoribosylformylglycinamidine cyclo-ligase (EC 6.3.3.1); phosphoribosylamine--glycine ligase (EC 6.3.4.13). Genes: L249_1851 (A0A367LPB2)
  2-formamido-N(1)-(5-O-phospho-beta-D-ribosyl)acetamidine + ATP = 5-amino-1-(5-phospho-beta-D-ribosyl)imidazole + ADP + phosphate + H(+) [RHEA:23032]
  5-phospho-beta-D-ribosylamine + glycine + ATP = N(1)-(5-phospho-beta-D-ribosyl)glycinamide + ADP + phosphate + H(+) [RHEA:17453]

Sub-pathway: 5-amino-1-(5-phospho-D-ribosyl)imidazole-4-carboxylate from 5-amino-1-(5-phospho-D-ribosyl)imidazole (carboxylase route)
Step 1 of 1: phosphoribosylaminoimidazole carboxylase (EC 4.1.1.21). Genes: L249_1842 (A0A367LRW9)
  5-amino-1-(5-phospho-D-ribosyl)imidazole-4-carboxylate + H(+) = 5-amino-1-(5-phospho-beta-D-ribosyl)imidazole + CO2 [RHEA:10792]

Sub-pathway: 5-amino-1-(5-phospho-D-ribosyl)imidazole-4-carboxamide from 5-amino-1-(5-phospho-D-ribosyl)imidazole-4-carboxylate
Step 2 of 2: adenylosuccinate lyase (EC 4.3.2.2). Genes: L249_1862 (A0A367LSC3)
  N(6)-(1,2-dicarboxyethyl)-AMP = fumarate + AMP [RHEA:16853]
  (2S)-2-[5-amino-1-(5-phospho-beta-D-ribosyl)imidazole-4-carboxamido]succinate = 5-amino-1-(5-phospho-beta-D-ribosyl)imidazole-4-carboxamide + fumarate [RHEA:23920]

Sub-pathway: N(1)-(5-phospho-D-ribosyl)glycinamide from 5-phospho-alpha-D-ribose 1-diphosphate
Step 1 of 2: amidophosphoribosyltransferase (EC 2.4.2.14). Genes: L249_0088 (A0A367LCE5)
  5-phospho-beta-D-ribosylamine + L-glutamate + diphosphate = 5-phospho-alpha-D-ribose 1-diphosphate + L-glutamine + H2O [RHEA:14905]

Not placed at a step:
Other members. Genes: L249_6752 (A0A367LM89), L249_1753 (A0A367LRA9)

Pathway: IMP biosynthesis via de novo pathway (purine metabolism) in Ophiocordyceps polyrhachis-furcata BCC 54312.
